A KEGG organism pathway
Organism: Coturnix japonica (Japanese quail) (Eukaryotes > Animals > Birds > Galliformes)
Derived from the reference map by orthology, which does not show that the pathway is active here.

[Genes]
* POLR2B (107313401): DNA-directed RNA polymerase II subunit RPB2 [K03010; EC 2.7.7.6]
* POLR2C (107319128): DNA-directed RNA polymerase II subunit RPB3 [K03011]
* POLR2J (107322463): DNA-directed RNA polymerase II subunit RPB11-a isoform X1 [K03008]
* POLR2D (107317953): DNA-directed RNA polymerase II subunit RPB4 [K03012]
* POLR2G (107307718): DNA-directed RNA polymerase II subunit RPB7 [K03015]
* POLR2I (107317828): LOW QUALITY PROTEIN: DNA-directed RNA polymerase II subunit RPB9 [K03017]
* POLR3B (107314607): DNA-directed RNA polymerase III subunit RPC2 isoform X1 [K03021; EC 2.7.7.6]
* POLR3A (107315885): DNA-directed RNA polymerase III subunit RPC1 isoform X1 [K03018; EC 2.7.7.6]
* POLR1D (107312833): DNA-directed RNA polymerases I and III subunit RPAC2-like [K03020]
* POLR1C (107311332): DNA-directed RNA polymerases I and III subunit RPAC1 isoform X1 [K03027]
* POLR3E (107320861): DNA-directed RNA polymerase III subunit RPC5 isoform X1 [K14721]
* POLR3F (107310921): DNA-directed RNA polymerase III subunit RPC6 [K03025]
* POLR3G (107306497): DNA-directed RNA polymerase III subunit RPC7 isoform X1 [K03024]
* POLR3H (107313169): DNA-directed RNA polymerase III subunit RPC8 isoform X1 [K03022]
* CRCP (107322501): DNA-directed RNA polymerase III subunit RPC9 isoform X1 [K25304]
* POLR3K (107320880): DNA-directed RNA polymerase III subunit RPC10 [K03019]
* POLR1B (107310905): DNA-directed RNA polymerase I subunit RPA2 [K03002; EC 2.7.7.6]
* POLR1A (107313902): DNA-directed RNA polymerase I subunit RPA1 [K02999; EC 2.7.7.6]
* POLR1H (107307502): DNA-directed RNA polymerase I subunit RPA12 [K03000]
* POLR1F (107309240): DNA-directed RNA polymerase I subunit RPA43 [K03004]
* POLR1E (107306742): DNA-directed RNA polymerase I subunit RPA49 [K03005]
* POLR2E (107325463): DNA-directed RNA polymerases I, II, and III subunit RPABC1 [K03013]
* POLR2F (107314058): DNA-directed RNA polymerases I, II, and III subunit RPABC2 [K03014]
* POLR2H (107318259): DNA-directed RNA polymerases I, II, and III subunit RPABC3 isoform X1 [K03016]
* POLR2K (107310410): DNA-directed RNA polymerases I, II, and III subunit RPABC4 isoform X1 [K03009]
* POLR2L (107314500): DNA-directed RNA polymerases I, II, and III subunit RPABC5 [K03007]

This pathway is RNA polymerase - Coturnix japonica (Japanese quail).
KEGG pathway cjo03020
Class: Genetic Information Processing > Transcription
